Organism: Beta vulgaris subsp. vulgaris
Source: MapMan bin assignment (MapMan store resource 534)

Genes assigned to this bin (1):
- bv9_210240_ukhp

MapMan bin: Amino acid metabolism > pyruvate group amino acid biosynthesis > pyruvate-derived amino acids > ketol-acid reductoisomerase
Identifier: 4.3.2.2
Parent bin: Amino acid metabolism > pyruvate group amino acid biosynthesis > pyruvate-derived amino acids
